Guanine degradation in Gouania willdenowi

Class: Purine metabolism. Proteins placed by automatic annotation (unreviewed entries).

Sub-pathway: xanthine from guanine
Step 1 of 1: guanine deaminase (EC 3.5.4.3). Genes: gda (A0A8C5GFE8), LOC114469501 (A0A8C5GFJ8)
  guanine + H2O + H(+) = xanthine + NH4(+) [RHEA:14665]

Not placed at a step:
Other members. Genes: LOC114469501 (A0A8C5GFL3)
